L-cysteine biosynthesis in Pollutimonas thiosulfatoxidans

Class: Amino-acid biosynthesis. Proteins placed by automatic annotation (unreviewed entries).

Sub-pathway: L-cysteine from L-serine
Step 2 of 2: cysteine synthase (EC 2.5.1.47). Genes: CKA81_07185 (A0A410GBH0)
  O-acetyl-L-serine + hydrogen sulfide = L-cysteine + acetate [RHEA:14829]
